Organism: Natranaerobius trueperi. Proteins placed by automatic annotation (unreviewed entries).

Sub-pathway: sn-glycerol 3-phosphate from glycerol
Step 1 of 1: glycerol kinase (EC 2.7.1.30). Genes: glpK (CDO51_02540, A0A226C041)
  glycerol + ATP = sn-glycerol 3-phosphate + ADP + H(+) [RHEA:21644]

Pathway: glycerol degradation via glycerol kinase pathway (polyol metabolism) in Natranaerobius trueperi.
